A KEGG organism pathway
Organism: Thermosynechococcus sichuanensis (Prokaryotes > Bacteria > Cyanobacteriota > Thermosynechococcus)
The steps and any description are KEGG's general ones. This genome's genes are matched to them by orthology.
Only part of this genome's gene assignments is listed here.

[Reactions]
* UDP-alpha-D-galactose <=> UDP-glucose. UDP-glucose <=> UDP-alpha-D-galactose (R00291, EC 5.1.3.2). Catalysed by UDP-glucose 4-epimerase: galE (D3A95_07430).
* alpha-D-Glucose <=> alpha-D-Glucose 6-phosphate. ATP + alpha-D-Glucose <=> ADP + alpha-D-Glucose 6-phosphate (R01786, EC 2.7.1.2). Catalysed by glucokinase: D3A95_11220; glucokinase: D3A95_08795.
* D-Glucose 1-phosphate <=> alpha-D-Glucose 6-phosphate (R00959, EC 5.4.2.2). Catalysed by phosphoglucomutase: D3A95_02950.

The pathway described above: Galactose metabolism - Thermosynechococcus sichuanensis
KEGG pathway tsq00052
Class: Metabolism > Carbohydrate metabolism
